# miR-670-3p (seed UUCCUCA)

Organism: Mus musculus
Source: TargetScanHuman 8.0
Method: default predictions from seed matches in 3' UTRs; a lower score predicts stronger repression; sites lie in this species' sequence aligned to the human 3' UTR, and genes are matched by the human symbol

Members: mmu-miR-670-3p UUUCCUCAUAUCCAUUCAGGAGUGU

Cumulative weighted context++ score -0.4 or lower (14):
- PAXIP1-AS2
- Pabpn1 (poly(A) binding protein, nuclear 1)
- Castor2 (cytosolic arginine sensor for mTORC1 subunit 2)
- AC005003.1
- Id1 (inhibitor of DNA binding 1, HLH protein)
- Higd1b (HIG1 domain family, member 1B)
- Nsrp1 (nuclear speckle regulatory protein 1)
- Fbn2 (fibrillin 2)
- Fasl (Fas ligand)
- BCL2L2-PABPN1
- Elovl4 (ELOVL fatty acid elongase 4)
- Tmem183a (transmembrane protein 183A)
- Pcnt (pericentrin (kendrin))
- Rbm15 (RNA binding motif protein 15)

Score from -0.4 to -0.2 (53):
Actr3 Adora2a Ankrd44 B3gat2 Camk2n1 Celf3 Cnbp Creb1 Donson Ebf3 Efnb2 Eid1 Enpp2 Fbxl16 Frzb Fshr Gltp Hmg20a Hoxc4 Igfbp5 Jade1 Jag1 Kcnd3 Kdm6b Mbnl1
Mlec Mmgt1 Mroh8 Mtx3 Npm1 Pgap2 Pkp4 Prrx1 Ptpra Rab21 Rbfox2 Rspo2 Rspry1 Rtn4 Sim1 Siral2 Tceanc Tlk2 Tmed3 Tmed5 Tmem233 Tnfrsf13c Ube2z Ubtd2 Uck2
Vasp Vgll2 Whamm

Score weaker than -0.2, or not scored (249):
Abcb8, Abhd15, Abhd6, Acsbg1, Acss3, Adarb2, Adat2, Aebp2, Aff4, Ago1, Ahcyl2, Amer2, Amot, Ankrd17, Arcn1, Arhgap24, Arhgap6, Arhgef17, Atosb, Atp8b2, Atxn7l3, AU040320, Azin1, Bag2, Bckdk,
Bcor, Bnc2, Brcc3, Brms1l, Brwd1, C17orf82, C3orf70, Ca5b, Cab39, Calr, Camk2d, Capn6, Cav1, Cbx5, Ccdc59, Ccnt1, Ccpg1, Cenpp, Chd2, Chml, Chst2, Churc1, Ciao1, Cnnm2, Cntn2,
Cramp1, Crebbp, Crebrf, Csnk2a1, Ctbp2, Cybb, Dcaf5, Ddx54, Dennd4a, Desi2, Dgat2, DKFZP434E1119, Dlx4, Eif4a2, Emc3, Enah, Fam168a, Fastkd2, Fat3, Fhip2b, Fosl2, Fxr1, G3bp1, Gcnt4, Gdf2,
Gfra1, Ghdc, Gigyf1, Gnai2, Gpc4, Gpr173, Grin2a, Gspt1, Gtpbp10, Hcn4, Hdac4, Hnrnpc, Hnrnpk, Hnrnpu, Hoxd12, Htr2c, Hycc2, Igf1, Igf2bp1, Il1rapl1, Ipo7, Irs4, Kat2b, Kat7, Kcmf1,
Kcne4, Kcnj13, Kcnn3, Kdm2a, Kdm3b, Kdm5a, Kdm5c, KIAA1211, Kif26b, Klhl28, Kpna6, Lamtor3, Ldha, Lingo1, Lrrc14, Lzic, Mafa, Marchf3, Marchf6, Mark4, Mbtd1, Men1, Mettl14, Mllt6, Mmp16,
Mms22l, Mog, Mplkip, Mrpl2, Mrrf, Mtcl3, Mtdh, Naa40, Nacc1, Nasp, Ncoa1, Ncoa3, Ndnf, Ndrg3, Ndst4, Nectin3, Nfia, Nkpd1, Nrg3, Nrip1, Nrip3, Nrxn2, Nrxn3, Nudcd3, Nup50,
Oma1, Opcml, Otud7a, Pax5, Pcnx1, Pcnx4, Pdcl, Pgm2l1, Pigx, Pnisr, Pomt2, Prdm6, Prelp, Prkd3, Prpf4b, Prr14l, Psen1, Rab3b, RAD51L3-RFFL, Rasal2, Rassf8, Relch, Retreg2, Rev3l, Rffl,
Rims3, Rnf11, Rnf222, Rorb, Rpl36, Rprd1b, Rrp8, Rtn4ip1, Rttn, Sarm1, Scn1a, Sdc2, Sdc3, Senp6, Setd3, SETD9, Sfpq, Sh3pxd2a, Sh3pxd2b, Slc25a53, Slc43a1, Slc43a2, Slc8a1, Slx4ip, Smc2,
Smg1, Sox9, Sp1, Srcap, Srrm4, Srsf10, Srsf7, Stc2, Syn1, Syngr1, Sypl1, Tasor2, Tbc1d1, Tbc1d10b, Tcf7, Tenm1, Thbd, Thy1, Tifab, Tigd2, Timm10, Tmem164, Tmem178b, Tmem221, Tmem245,
Tmppe, Tnfaip8, Tnks, Traf3, Trappc8, Tsku, Tsn, Ttll4, Ubn2, Ubr7, Urm1, Usp35, Vezt, Vgf, Vps13b, Wdr41, Wt1, Ythdf2, Yy1, Zbtb20, Zfp207, Zfp36l2, Zfp652, Zfp746
